Pathway: Arginine biosynthesis - Companilactobacillus farciminis
KEGG pathway lfm00220
Organism: Companilactobacillus farciminis (Prokaryotes > Bacteria > Bacilli > Companilactobacillus)
Genes are placed on KEGG's reference pathway by orthology. The organism may not use every step.
Class: Metabolism > Amino acid metabolism

[Ornithine biosynthesis, glutamate => ornithine (module M00028, complete in this genome)]
Step 1: L-Glutamate => N-Acetyl-L-glutamate. Acetyl-CoA + L-Glutamate <=> CoA + N-Acetyl-L-glutamate (R00259, EC 2.3.1.1). Catalysed by glutamate N-acetyltransferase / amino-acid N-acetyltransferase: LF20184_11670.
Step 2: N-Acetyl-L-glutamate => N-Acetyl-L-glutamate 5-phosphate. ATP + N-Acetyl-L-glutamate <=> ADP + N-Acetyl-L-glutamate 5-phosphate (R02649, EC 2.7.2.8). Catalysed by acetylglutamate kinase: LF20184_11665.
Step 3: N-Acetyl-L-glutamate 5-phosphate => N-Acetyl-L-glutamate 5-semialdehyde. N-Acetyl-L-glutamate 5-semialdehyde + Orthophosphate + NADP+ <=> N-Acetyl-L-glutamate 5-phosphate + NADPH + H+ (R03443, EC 1.2.1.38). Catalysed by N-acetyl-gamma-glutamyl-phosphate reductase: LF20184_11675.
Step 4: N-Acetyl-L-glutamate 5-semialdehyde => N-Acetylornithine. N-Acetylornithine + 2-Oxoglutarate <=> N-Acetyl-L-glutamate 5-semialdehyde + L-Glutamate (R02283, EC 2.6.1.11). Catalysed by acetylornithine/N-succinyldiaminopimelate aminotransferase: argD (LF20184_11660).
Step 5: N-Acetylornithine <=> L-Ornithine. N-Acetylornithine + L-Glutamate <=> L-Ornithine + N-Acetyl-L-glutamate (R02282, EC 2.3.1.35). Catalysed by glutamate N-acetyltransferase / amino-acid N-acetyltransferase: LF20184_11670.

[Arginine biosynthesis, ornithine => arginine (module M00844, complete in this genome)]
Step 1: Carbamoyl phosphate + L-Ornithine => L-Citrulline. Carbamoyl phosphate + L-Ornithine <=> Orthophosphate + L-Citrulline (R01398, EC 2.1.3.3). Catalysed by ornithine carbamoyltransferase: LF20184_04880.
Step 2: L-Citrulline + L-Aspartate => N-(L-Arginino)succinate. ATP + L-Citrulline + L-Aspartate <=> AMP + Diphosphate + N-(L-Arginino)succinate (R01954, EC 6.3.4.5). Catalysed by argininosuccinate synthase: LF20184_01585.
Step 3: N-(L-Arginino)succinate => L-Arginine + Fumarate. N-(L-Arginino)succinate <=> Fumarate + L-Arginine (R01086, EC 4.3.2.1). Catalysed by argininosuccinate lyase: LF20184_01590.

[Ornithine-ammonia cycle (module M00978, partly present)]
Step 1: Ammonia => L-Glutamine. ATP + L-Glutamate + Ammonia <=> ADP + Orthophosphate + L-Glutamine (R00253, EC 6.3.1.2). Catalysed by glutamine synthetase: LF20184_04540.
Step 2: L-Glutamine => Carbamoyl phosphate. 2 ATP + L-Glutamine + HCO3- + H2O <=> 2 ADP + Orthophosphate + L-Glutamate + Carbamoyl phosphate (R00575, EC 6.3.5.5). Catalysed by carbamoyl-phosphate synthase large subunit: LF20184_06700, LF20184_01450; carbamoyl-phosphate synthase small subunit: LF20184_06695, LF20184_01445.
Step 3: Carbamoyl phosphate => L-Citrulline. Reaction R01398 (LF20184_04880), as in step 1 of module M00844.
Step 4: L-Citrulline => N-(L-Arginino)succinate. Reaction R01954 (LF20184_01585), as in step 2 of module M00844.
Step 5: N-(L-Arginino)succinate => L-Arginine. Reaction R01086 (LF20184_01590), as in step 3 of module M00844.
Step 6: L-Arginine => CO2 + Ammonia. Reaction R13308. No gene is listed for this step.

[Further reactions]
- Ammonia <=> Carbamoyl phosphate. ATP + Ammonia + HCO3- <=> ADP + Carbamoyl phosphate + H2O (R00150, EC 2.7.2.2). Catalysed by carbamate kinase: LF20184_04895.
- L-Glutamate <=> Ammonia. L-Glutamate + NADP+ + H2O <=> 2-Oxoglutarate + Ammonia + NADPH + H+ (R00248, EC 1.4.1.4). Catalysed by glutamate dehydrogenase (NADP+): LF20184_08930.
- L-Arginine <=> L-Citrulline. L-Arginine + H2O <=> L-Citrulline + Ammonia (R00552, EC 3.5.3.6). Catalysed by arginine deiminase: LF20184_04875.
- L-Glutamine => Ammonia. L-Glutamine + H2O <=> L-Glutamate + Ammonia (R00256, EC 3.5.1.2, 6.3.5.5). Catalysed by carbamoyl-phosphate synthase large subunit: LF20184_06700, LF20184_01450; carbamoyl-phosphate synthase small subunit: LF20184_06695, LF20184_01445; phosphoribosylformylglycinamidine synthase subunit PurQ / glutaminase: LF20184_05535.

[Modules complete in this genome]
- Ornithine biosynthesis, glutamate => ornithine (M00028)
- Arginine biosynthesis, ornithine => arginine (M00844)
